Pathway: Signaling pathways regulating pluripotency of stem cells - Artibeus jamaicensis (Jamaican fruit-eating bat)
KEGG pathway ajm04550
Organism: Artibeus jamaicensis (Jamaican fruit-eating bat) (Eukaryotes > Animals > Mammals > Chiroptera)
Genes are placed on KEGG's reference pathway by orthology. The organism may not use every step.
Class: Cellular Processes > Cellular community - eukaryotes

## Interactions and regulation (reference wiring, genes placed by orthology)
* LIF activates LIFR/IL6ST.
* LIFR/IL6ST activates JAK1/JAK2/JAK3, GRB2 and PIK3CA group (PIK3CA, PIK3CB, PIK3CD, PIK3R2, PIK3R3, PIK3R1).
* PIK3CA group indirectly activates AKT2/AKT3/AKT1.
* GRB2 indirectly activates MAP2K1/MAP2K2.
* MAP2K1/MAP2K2 activates MAPK3/MAPK1 by phosphorylation.
* MAPK3/MAPK1 inhibits TBX3.
* TBX3 induces expression of NANOG.
* NANOG induces expression of POU5F1.
* POU5F1 induces expression of 128626256 [SOX2].
* 128626256 [SOX2] induces expression of NANOG.
* JAK1/JAK2/JAK3 activates STAT3.
* STAT3 induces expression of KLF4 and MYC.
* KLF4 induces expression of 128626256 [SOX2].
* INHBA group (INHBA, INHBB, INHBC, INHBE) activates ACVR1B group (ACVR1B, ACVR1C, ACVR2A, ACVR2B).
* ACVR1B group activates SMAD2/SMAD3.
* NODAL activates ACVR1B group.
* BMP4 activates BMPR1A group (BMPR1A, BMPR1B, ACVR1, BMPR2).
* BMPR1A group activates SMAD1/SMAD5/SMAD9.
* BMPR1A group indirectly inhibits MAPK3/MAPK1 and MAPK14 group (MAPK14, MAPK13, MAPK12, MAPK11).
* SMAD1/SMAD5/SMAD9 induces expression of ID1 group (ID1, ID2, ID3, ID4).
* SMAD1/SMAD5/SMAD9 binds SMAD4.
* WNT1 group (WNT1, WNT2B, WNT2, WNT3A, WNT3, WNT4, WNT5B, WNT5A, WNT6, WNT7B, WNT7A, WNT8A, WNT8B, WNT9A, WNT9B, WNT10B, WNT10A, WNT11, WNT16, 119045529 [WNT7]) activates FZD2 group (FZD2, FZD3, FZD4, FZD8, FZD5, FZD6, FZD1, FZD7, FZD9, FZD10).
* FZD2 group activates DVL2/DVL1/DVL3.
* DVL2/DVL1/DVL3 inhibits GSK3B.
* GSK3B inhibits CTNNB1 by phosphorylation.
* CTNNB1 inhibits TCF3.
* TCF3 represses expression of ESRRB.
* The complex of APC2/APC + AXIN1/AXIN2 + CTNNB1 activates TCF7.
* SMAD2/SMAD3 binds SMAD4.
* FGF2 activates FGFR1 group (FGFR1, FGFR2, FGFR3, FGFR4).
* FGFR1 group activates HRAS/KRAS/NRAS and PIK3CA group.
* HRAS/KRAS/NRAS activates RAF1.
* RAF1 activates MAP2K1/MAP2K2 by phosphorylation.
* IGF1 activates IGF1R.
* IGF1R activates PIK3CA group.
* WNT1 group activates FZD2 group.
* GSK3B inhibits MYC by phosphorylation.

## Genes
* WNT2B (119054571): protein Wnt-2b isoform X1 [K00182]
* WNT2 (119059356): protein Wnt-2 isoform X1 [K00182]
* WNT3A (119045688): protein Wnt-3a [K00312]
* WNT3 (119062573): proto-oncogene Wnt-3 [K00312]
* WNT4 (119042246): protein Wnt-4 [K00408]
* WNT5B (119045185): protein Wnt-5b isoform X1 [K00444]
* WNT5A (119047017): protein Wnt-5a isoform X1 [K00444]
* WNT6 (119056890): protein Wnt-6 [K00445]
* 119045529: protein Wnt-7b-like [K00572]
* WNT7B (119060582): protein Wnt-7b isoform X1 [K00572]
* WNT7A (119065458): protein Wnt-7a [K00572]
* WNT8A (119051097): protein Wnt-8a [K00714]
* WNT8B (119059697): protein Wnt-8b [K00714]
* PIK3CA (119043036): phosphatidylinositol 4,5-bisphosphate 3-kinase catalytic subunit alpha isoform [K00922; EC 2.7.1.153]
* PIK3CB (119044861): phosphatidylinositol 4,5-bisphosphate 3-kinase catalytic subunit beta isoform isoform X1 [K00922; EC 2.7.1.153]
* PIK3CD (119064089): phosphatidylinositol 4,5-bisphosphate 3-kinase catalytic subunit delta isoform isoform X1 [K00922; EC 2.7.1.153]
* WNT9A (119045703): protein Wnt-9a isoform X1 [K01064]
* WNT9B (119062668): protein Wnt-9b [K01064]
* WNT10B (119042216): protein Wnt-10b [K01357]
* WNT10A (119056889): protein Wnt-10a [K01357]
* WNT11 (119038953): protein Wnt-11 [K01384]
* WNT16 (119045059): protein Wnt-16 [K01558]
* APC2 (119043997): adenomatous polyposis coli protein 2 [K02085]
* APC (119065104): adenomatous polyposis coli protein isoform X4 [K02085]
* CTNNB1 (119051448): catenin beta-1 [K02105]
* AXIN1 (119058201): axin-1 isoform X1 [K02157]
* FZD2 (119061600): frizzled-2 [K02235]
* FZD3 (119053028): frizzled-3 [K02329]
* DVL2 (119037135): segment polarity protein dishevelled homolog DVL-2 isoform X1 [K02353]
* DVL1 (119050532): segment polarity protein dishevelled homolog DVL-1 isoform X1 [K02353]
* DVL3 (119056435): segment polarity protein dishevelled homolog DVL-3 isoform X1 [K02353]
* FZD4 (119047391): frizzled-4 isoform X1 [K02354]
* FZD8 (119064203): frizzled-8 [K02375]
* FZD5 (119064337): frizzled-5 [K02375]
* FZD6 (119040403): frizzled-6 isoform X1 [K02376]
* FZD1 (119042725): frizzled-1 isoform X1 [K02432]
* FZD7 (119055279): frizzled-7 [K02432]
* TCF7 (119037608): transcription factor 7 isoform X1 [K02620]
* PIK3R2 (119046830): phosphatidylinositol 3-kinase regulatory subunit beta [K02649]
* PIK3R3 (119052227): phosphatidylinositol 3-kinase regulatory subunit gamma isoform X1 [K02649]
* PIK3R1 (119053288): phosphatidylinositol 3-kinase regulatory subunit alpha isoform X1 [K02649]
* HRAS (119062206): GTPase HRas isoform X1 [K02833]
* FZD9 (119056364): frizzled-9 [K02842]
* FZD10 (119060771): frizzled-10 [K02842]
* GSK3B (119059198): glycogen synthase kinase-3 beta isoform X1 [K03083; EC 2.7.11.26]
* WNT1 (119041907): proto-oncogene Wnt-1 [K03209]
* FGFR1 (119065040): fibroblast growth factor receptor 1 isoform X1 [K04362; EC 2.7.10.1]
* GRB2 (119058521): growth factor receptor-bound protein 2 [K04364]
* RAF1 (119044815): RAF proto-oncogene serine/threonine-protein kinase [K04366; EC 2.7.11.1]
* MAP2K1 (119057101): dual specificity mitogen-activated protein kinase kinase 1 [K04368; EC 2.7.12.2]
* MAP2K2 (119063754): dual specificity mitogen-activated protein kinase kinase 2 [K04369; EC 2.7.12.2]
* MAPK3 (119040930): mitogen-activated protein kinase 3 [K04371; EC 2.7.11.24]
* MAPK1 (119059157): mitogen-activated protein kinase 1 [K04371; EC 2.7.11.24]
* MYC (119064823): myc proto-oncogene protein [K04377]
* AXIN2 (119036305): axin-2 isoform X1 [K04385]
* MAPK14 (119050071): mitogen-activated protein kinase 14 isoform X1 [K04441; EC 2.7.11.24]
* MAPK13 (119050081): mitogen-activated protein kinase 13 isoform X2 [K04441; EC 2.7.11.24]
* MAPK12 (119060490): mitogen-activated protein kinase 12 [K04441; EC 2.7.11.24]
* MAPK11 (119060539): mitogen-activated protein kinase 11 isoform X1 [K04441; EC 2.7.11.24]
* JAK2 (119048039): tyrosine-protein kinase JAK2 isoform X1 [K04447; EC 2.7.10.2]
* AKT2 (119040479): RAC-beta serine/threonine-protein kinase [K04456; EC 2.7.11.1]
* AKT3 (119053408): RAC-gamma serine/threonine-protein kinase [K04456; EC 2.7.11.1]
* AKT1 (119063115): RAC-alpha serine/threonine-protein kinase [K04456; EC 2.7.11.1]
* SMAD2 (119063624): mothers against decapentaplegic homolog 2 [K04500]
* SMAD4 (119063626): mothers against decapentaplegic homolog 4 [K04501]
* BMP4 (119057110): bone morphogenetic protein 4 isoform X1 [K04662]
* NODAL (119038090): nodal homolog [K04666]
* INHBA (119058040): inhibin beta A chain [K04667]
* 119044444: left-right determination factor 2-like [K04668]
* 119044447: left-right determination factor 2-like [K04668]
* 119044469: left-right determination factor 1-like [K04668]
* ACVR2A (119065590): activin receptor type-2A [K04670; EC 2.7.11.30]
* BMPR2 (119055277): bone morphogenetic protein receptor type-2 isoform X1 [K04671; EC 2.7.11.30]
* BMPR1A (119062395): bone morphogenetic protein receptor type-1A [K04673; EC 2.7.11.30]
* ACVR1 (119044109): activin receptor type-1 [K04675; EC 2.7.11.30]
* SMAD1 (119061718): mothers against decapentaplegic homolog 1 [K04676]
* ID1 (119047802): DNA-binding protein inhibitor ID-1 [K04680]
* STAT3 (119052142): signal transducer and activator of transcription 3 isoform X1 [K04692]
* LIFR (119037004): leukemia inhibitory factor receptor isoform X2 [K05058]
* IL6ST (119049182): interleukin-6 receptor subunit beta [K05060]
* IGF1R (119049802): insulin-like growth factor 1 receptor isoform X1 [K05087; EC 2.7.10.1]
* FGFR2 (119063507): fibroblast growth factor receptor 2 isoform X3 [K05093; EC 2.7.10.1]
* FGFR3 (119035526): fibroblast growth factor receptor 3 isoform X1 [K05094; EC 2.7.10.1]
* FGFR4 (119035149): fibroblast growth factor receptor 4 isoform X1 [K05095; EC 2.7.10.1]
* LIF (119055186): leukemia inhibitory factor [K05419]
* IGF1 (119060308): insulin-like growth factor I isoform X6 [K05459]
* KRAS (119048987): GTPase KRas isoform X1 [K07827]
* NRAS (119041711): GTPase NRas [K07828]
* ONECUT1 (119065529): one cut domain, family member 1 (hepatocyte nuclear factor 6) [K08026]
* PAX6 (119035342): paired box protein 6 [K08031]
* ESRRB (119049269): estrogen-related receptor beta [K08553]
* TCF3 (119043919): transcription factor E2-alpha [K09063]
* HAND1 (119057948): heart-and neural crest derivatives-expressed protein 1 [K09071]
* NEUROG1 (119044158): neurogenin 1 [K09081]
* REST (119061643): RE1-silencing transcription factor isoform X1 [K09222]
* HOXA1 (119035273): homeobox protein HoxA/B/D1 [K09301]
* HOXB1 (119052655): homeobox protein HoxA/B/D1 [K09301]
* HOXD1 (119057213): homeobox protein HoxA/B/D1 [K09301]
* OTX1 (119035052): homeobox protein OTX1 [K09326]
* HESX1 (119039379): homeobox protein expressed in ES cells 1 [K09354]
* POU5F1 (119053762): POU domain transcription factor, class 5 [K09367]
* ISL1 (119049192): insulin gene enhancer protein ISL-1 [K09370]
* ZFHX3 (119062836): zinc finger homeobox protein 3 [K09378]
* NANOG (119065707): homeobox protein Nanog [K10164]
* TBX3 (119057420): T-box protein 3 [K10177]
* RIF1 (119038770): telomere-associated protein RIF1 [K11138]
* JAK1 (119042494): tyrosine-protein kinase JAK1 [K11217; EC 2.7.10.2]
* JAK3 (119046817): tyrosine-protein kinase JAK3 isoform X2 [K11218; EC 2.7.10.2]
* KAT6A (119047143): histone acetyltransferase KAT6A isoform X1 [K11305; EC 2.3.1.48]
* SETDB1 (119034734): histone-lysine N-methyltransferase SETDB1 isoform X1 [K11421; EC 2.1.1.366]
* BMI1 (119063908): polycomb complex protein BMI-1 [K11459]
* 119050824: polycomb group RING finger protein 2-like [K11460]
* PCGF2 (119052634): polycomb group RING finger protein 2 [K11460]
* PCGF6 (119059694): polycomb group RING finger protein 6 [K11470]
* JARID2 (119051257): protein Jumonji isoform X1 [K11478]
* PCGF1 (119038417): polycomb group RING finger protein 1 [K11487]
* PCGF3 (119035519): polycomb group RING finger protein 3 isoform X1 [K11488]
* PCGF5 (119057774): polycomb group RING finger protein 5 isoform X1 [K11489]
* ACVR1B (119043374): activin receptor type-1B isoform X1 [K13567; EC 2.7.11.30]
* ACVR1C (119044110): activin receptor type-1C isoform X1 [K13568; EC 2.7.11.30]
* BMPR1B (119045406): bone morphogenetic protein receptor type-1B isoform X1 [K13578; EC 2.7.11.30]
* ACVR2B (119051549): activin receptor type-2B isoform X1 [K13596; EC 2.7.11.30]
* SMARCAD1 (119045363): SWI/SNF-related matrix-associated actin-dependent regulator of chromatin subfamily A containing DEAD/H box 1 [K14439; EC 5.6.2.-]
* MEIS1 (119035051): homeobox protein Meis1 [K15613]
* SMAD5 (119044160): mothers against decapentaplegic homolog 5 [K16790]
* SMAD9 (119044399): mothers against decapentaplegic homolog 9 isoform X1 [K16791]
* 128626256: transcription factor SOX-2 [K16796]
* ID2 (119054016): DNA-binding protein inhibitor ID-2 [K17693]
* ID3 (119042276): DNA-binding protein inhibitor ID-3 [K17694]
* ID4 (119055416): DNA-binding protein inhibitor ID-4 [K17695]
* KLF4 (119054762): krueppel-like factor 4 [K17846]
* MYF5 (119058971): myogenic factor 5 [K18484]
* ZIC3 (119043156): zinc finger protein ZIC 3 [K18487]
* DLX5 (119042899): homeobox protein DLX5 [K18489]
* LHX5 (119057390): LIM homeobox protein 5 [K18493]
* FGF2 (119037695): LOW QUALITY PROTEIN: fibroblast growth factor 2 [K18497]
* SKIL (119043447): ski-like protein [K18499]
* INHBB (119050047): inhibin beta B chain [K22687]
* INHBC (119035679): inhibin beta C chain [K22688]
* INHBE (119035678): inhibin beta E chain isoform X1 [K22689]
* SMAD3 (119057106): mothers against decapentaplegic homolog 3 isoform X1 [K23605]
